L-tryptophan degradation via kynurenine pathway in Corvus moneduloides

Class: Amino-acid degradation. Proteins placed by automatic annotation (unreviewed entries).

Sub-pathway: L-kynurenine from L-tryptophan
Step 1 of 2: tryptophan 2,3-dioxygenase (EC 1.13.11.11). Genes: TDO2 (A0A8C3EM50)
  L-tryptophan + O2 = N-formyl-L-kynurenine [RHEA:24536]
Step 2 of 2: arylformamidase (EC 3.5.1.9). Genes: AFMID (A0A8C3EK88)
  N-formyl-L-kynurenine + H2O = L-kynurenine + formate + H(+) [RHEA:13009]
